Phosphatidylcholine biosynthesis in Physcomitrium patens

Class: Phospholipid metabolism. Proteins placed by automatic annotation (unreviewed entries).

Member: phosphatidyl-N-methylethanolamine N-methyltransferase (EC 2.1.1.71). Genes: LOC112283098 (A0A2K1KE80)
  a 1,2-diacyl-sn-glycero-3-phospho-N-methylethanolamine + S-adenosyl-L-methionine = a 1,2-diacyl-sn-glycero-3-phospho-N,N-dimethylethanolamine + S-adenosyl-L-homocysteine + H(+) [RHEA:32735]
  a 1,2-diacyl-sn-glycero-3-phospho-N,N-dimethylethanolamine + S-adenosyl-L-methionine = a 1,2-diacyl-sn-glycero-3-phosphocholine + S-adenosyl-L-homocysteine + H(+) [RHEA:32739]
Member: phosphatidyl-N-methylethanolamine N-methyltransferase (EC 2.1.1.71). Genes: LOC112283098 (A0A7I4FSI1)
  a 1,2-diacyl-sn-glycero-3-phospho-N,N-dimethylethanolamine + S-adenosyl-L-methionine = a 1,2-diacyl-sn-glycero-3-phosphocholine + S-adenosyl-L-homocysteine + H(+) [RHEA:32739]
  a 1,2-diacyl-sn-glycero-3-phospho-N-methylethanolamine + S-adenosyl-L-methionine = a 1,2-diacyl-sn-glycero-3-phospho-N,N-dimethylethanolamine + S-adenosyl-L-homocysteine + H(+) [RHEA:32735]
Other members. Genes: LOC112291363 (A0A2K1LBW1)
